Pathway: Pentose phosphate pathway - Humisphaera borealis
KEGG pathway hbs00030
Organism: Humisphaera borealis (Prokaryotes > Bacteria > Planctomycetota > Humisphaera)
Projected from a reference pathway through KEGG orthologs, so not all of it need apply to this organism.
Class: Metabolism > Carbohydrate metabolism

The pentose phosphate pathway is a process of glucose turnover that produces NADPH as reducing equivalents and pentoses as essential parts of nucleotides. There are two different phases in the pathway. One is irreversible oxidative phase in which glucose-6P is converted to ribulose-5P by oxidative decarboxylation, and NADPH is generated. The other is reversible non-oxidative phase in which phosphorylated sugars are interconverted to generate xylulose-5P, ribulose-5P, and ribose-5P. Phosphoribosyl pyrophosphate (PRPP) formed from ribose-5P is an activated compound used in the biosynthesis of histidine and purine/pyrimidine nucleotides. This pathway map also shows the Entner-Doudoroff pathway where 6-P-gluconate is dehydrated and then cleaved into pyruvate and glyceraldehyde-3P.

## Pentose phosphate pathway, oxidative phase, glucose-6P => ribulose-5P (module M00006, complete in this genome)
(1) beta-D-Glucose 6-phosphate => D-Glucono-1,5-lactone 6-phosphate. beta-D-Glucose 6-phosphate + NADP+ <=> D-Glucono-1,5-lactone 6-phosphate + NADPH + H+ (R02736, EC 1.1.1.363, 1.1.1.49). Catalysed by glucose-6-phosphate 1-dehydrogenase: zwf (IPV69_12800). Alternatively: beta-D-Glucose 6-phosphate + NAD+ <=> D-Glucono-1,5-lactone 6-phosphate + NADH + H+ (R10907, EC 1.1.1.363, 1.1.1.388). Catalysed by glucose-6-phosphate 1-dehydrogenase: zwf; NAD+ dependent glucose-6-phosphate dehydrogenase: IPV69_22805.
(2) D-Glucono-1,5-lactone 6-phosphate => 6-Phospho-D-gluconate. D-Glucono-1,5-lactone 6-phosphate + H2O <=> 6-Phospho-D-gluconate (R02035, EC 3.1.1.31). Catalysed by 6-phosphogluconolactonase: pgl (IPV69_05450); 6-phosphogluconolactonase: IPV69_08490, IPV69_10560.
(3) 6-Phospho-D-gluconate => D-Ribulose 5-phosphate. 6-Phospho-D-gluconate + NADP+ <=> D-Ribulose 5-phosphate + CO2 + NADPH + H+ (R01528, EC 1.1.1.44). Catalysed by 6-phosphogluconate dehydrogenase: gndA (IPV69_06510). Alternatively: 6-Phospho-D-gluconate + NAD+ <=> D-Ribulose 5-phosphate + CO2 + NADH + H+ (R10221, EC 1.1.1.343). Catalysed by 6-phosphogluconate dehydrogenase: gndA.

## Pentose phosphate pathway (Pentose phosphate cycle) (module M00004, partly present)
(1) beta-D-Glucose 6-phosphate => D-Glucono-1,5-lactone 6-phosphate. Reaction R02736 (zwf), as in step 1 of module M00006. Alternatively: Reaction R10907 (zwf, IPV69_22805), as in step 1 of module M00006.
(2) D-Glucono-1,5-lactone 6-phosphate => 6-Phospho-D-gluconate. Reaction R02035 (pgl, IPV69_08490, IPV69_10560), as in step 2 of module M00006.
(3) 6-Phospho-D-gluconate => D-Ribulose 5-phosphate. Reaction R01528 (gndA), as in step 3 of module M00006. Alternatively: Reaction R10221 (gndA), as in step 3 of module M00006.
(4) D-Ribulose 5-phosphate <=> D-Xylulose 5-phosphate (R01529, EC 5.1.3.1). Catalysed by ribulose-phosphate 3-epimerase: rpe (IPV69_11325).
(5) From the product of step 3: D-Ribulose 5-phosphate <=> D-Ribose 5-phosphate. D-Ribose 5-phosphate <=> D-Ribulose 5-phosphate (R01056, EC 5.3.1.6). Catalysed by ribose 5-phosphate isomerase A: rpiA (IPV69_23080); ribose 5-phosphate isomerase B: rpiB (IPV69_12160).
(6) D-Ribose 5-phosphate + D-Xylulose 5-phosphate <=> Sedoheptulose 7-phosphate + D-Glyceraldehyde 3-phosphate. Reaction R01641. No gene is listed for this step.
(7) Sedoheptulose 7-phosphate + D-Glyceraldehyde 3-phosphate <=> D-Erythrose 4-phosphate + D-Fructose 6-phosphate (R08575, EC 2.2.1.2). Catalysed by transaldolase: IPV69_10355, IPV69_14410.
(8) D-Erythrose 4-phosphate + D-Xylulose 5-phosphate <=> D-Fructose 6-phosphate + D-Glyceraldehyde 3-phosphate. Reaction R01067. No gene is listed for this step.
(9) D-Fructose 6-phosphate <=> alpha-D-Glucose 6-phosphate. alpha-D-Glucose 6-phosphate <=> D-Fructose 6-phosphate (R13199, EC 5.3.1.9). Catalysed by glucose-6-phosphate isomerase: pgi (IPV69_11705).
(10) alpha-D-Glucose 6-phosphate <=> beta-D-Glucose 6-phosphate (R02739, EC 5.3.1.9). Catalysed by glucose-6-phosphate isomerase: pgi.

## Formaldehyde assimilation, ribulose monophosphate pathway (module M00345, partly present)
(1) D-Ribulose 5-phosphate + Formaldehyde <=> D-arabino-Hex-3-ulose 6-phosphate (R05338, EC 4.1.2.43). Catalysed by 3-hexulose-6-phosphate synthase: IPV69_02725.
(2) D-arabino-Hex-3-ulose 6-phosphate <=> D-Fructose 6-phosphate. Reaction R05339. No gene is listed for this step.
(3) D-Fructose 6-phosphate => D-Fructose 1,6-bisphosphate. ATP + D-Fructose 6-phosphate <=> ADP + D-Fructose 1,6-bisphosphate (R00756, EC 2.7.1.11). Catalysed by ATP-dependent phosphofructokinase / diphosphate-dependent phosphofructokinase: IPV69_24310.
(4) D-Fructose 1,6-bisphosphate <=> D-Glyceraldehyde 3-phosphate. D-Fructose 1,6-bisphosphate <=> Glycerone phosphate + D-Glyceraldehyde 3-phosphate (R01068, EC 4.1.2.13). Catalysed by fructose-bisphosphate aldolase, class II: IPV69_26350; fructose-bisphosphate aldolase, class I: IPV69_08100.

## Further reactions
* 2-Dehydro-3-deoxy-6-phospho-D-gluconate <=> D-Glyceraldehyde 3-phosphate + Pyruvate (R05605, EC 4.1.2.14). Catalysed by 2-dehydro-3-deoxyphosphogluconate aldolase / (4S)-4-hydroxy-2-oxoglutarate aldolase: eda (IPV69_21655).
* D-Ribose 5-phosphate <=> 5-Phospho-alpha-D-ribose 1-diphosphate. ATP + D-Ribose 5-phosphate <=> AMP + 5-Phospho-alpha-D-ribose 1-diphosphate (R01049, EC 2.7.6.1). Catalysed by ribose-phosphate pyrophosphokinase: IPV69_16420.
* 2-Dehydro-3-deoxy-D-gluconate => 2-Dehydro-3-deoxy-6-phospho-D-gluconate. ATP + 2-Dehydro-3-deoxy-D-gluconate <=> ADP + 2-Dehydro-3-deoxy-6-phospho-D-gluconate (R01541, EC 2.7.1.45). Catalysed by 2-dehydro-3-deoxygluconokinase: IPV69_04810.
* D-Fructose 6-phosphate <=> D-Fructose 1,6-bisphosphate. Diphosphate + D-Fructose 6-phosphate <=> Orthophosphate + D-Fructose 1,6-bisphosphate (R00764, EC 2.7.1.90). Catalysed by ATP-dependent phosphofructokinase / diphosphate-dependent phosphofructokinase: IPV69_24310.
* D-Fructose 1,6-bisphosphate => D-Fructose 6-phosphate. D-Fructose 1,6-bisphosphate + H2O <=> D-Fructose 6-phosphate + Orthophosphate (R00762, EC 3.1.3.11). Catalysed by fructose-1,6-bisphosphatase III: IPV69_14570.
* alpha-D-Glucose 6-phosphate <=> beta-D-Fructose 6-phosphate (R02740, EC 5.3.1.9). Catalysed by glucose-6-phosphate isomerase: pgi.
* D-Glucono-1,5-lactone => D-Gluconic acid. D-Glucono-1,5-lactone + H2O <=> D-Gluconic acid (R01519, EC 3.1.1.17). Catalysed by gluconolactonase: IPV69_08715, IPV69_16335, IPV69_18125.
* D-Ribose <=> D-Ribose 5-phosphate. ATP + D-Ribose <=> ADP + D-Ribose 5-phosphate (R01051, EC 2.7.1.15). Catalysed by ribokinase: rbsK (IPV69_07110).
* alpha-D-Ribose 1-phosphate <=> D-Ribose 5-phosphate (R01057, EC 5.4.2.2). Catalysed by phosphoglucomutase: pgm (IPV69_05025).
* 2-Deoxy-D-ribose 5-phosphate <=> D-Glyceraldehyde 3-phosphate. 2-Deoxy-D-ribose 5-phosphate <=> D-Glyceraldehyde 3-phosphate + Acetaldehyde (R01066, EC 4.1.2.4). Catalysed by deoxyribose-phosphate aldolase: deoC (IPV69_16120).
* Deoxyribose <=> 2-Deoxy-D-ribose 5-phosphate. 2-Deoxy-D-ribose 5-phosphate + ADP <=> Deoxyribose + ATP (R02750, EC 2.7.1.15). Catalysed by ribokinase: rbsK.
* D-Glucose => D-Glucono-1,5-lactone. D-Glucose + Ubiquinone <=> D-Glucono-1,5-lactone + Ubiquinol (R06620, EC 1.1.5.2). Catalysed by quinoprotein glucose dehydrogenase: IPV69_11305, IPV69_24400.

## Modules complete in this genome
* PRPP biosynthesis, ribose-5P => PRPP (M00005)
* Pentose phosphate pathway, oxidative phase, glucose-6P => ribulose-5P (M00006)
